# Hbs1l
Organism: Rattus norvegicus (translated from human by orthology)
Evidence: text mining, prediction, high-throughput screens or automatic expansion of pathway diagrams; not curated as such by hand
Identifier: A0A0G2K2P6

Text-mined or predicted regulation:
1. Transcription factors without a cited paper, each regulates transcription of Hbs1l: A0A0G2JXN7, A0A8I5ZY95, A6HID6, A6HIJ2, A6HJ62, Adnp, Arid3a, Atf2, Batf, Bcl11a, Brf2, Crem, Foxm1, Foxp1, Gata1, Gata2, Gtf2b, Irf9, Maf, Mafg, Mef2a, Meis1, Meis2, Pknox1, Rbpj, Rela, Relb, Runx3, Smad1, Sox6, Stat5b, Terf1, Zeb2, Znf24 [ReMap, DoRothEA confidence D]; A0A8I5ZMQ8, Ets1, Fos, Foxa1, Gata3, Hnf4a, Mitf, Tfap2c [PAZAR, DoRothEA confidence D]; A6KCI3 [ARACNe-GTEx, ReMap, DoRothEA confidence C]; Mef2c [HOCOMOCO, ReMap, DoRothEA confidence C]; Nrf1, Taf1 [ENCODE-proximal]; Runx1, Tal1 [PAZAR, ReMap, DoRothEA confidence B]; Tcf7 [JASPAR, ReMap, DoRothEA confidence C]